Organism: Comamonas piscis. Proteins placed by automatic annotation (unreviewed entries).

Other members. Genes: HS961_04140 (A0A7G5EDL3)

Pathway: L-methionine biosynthesis via salvage pathway (amino-acid biosynthesis) in Comamonas piscis.
